Two-component system - Paludibaculum fermentans
KEGG pathway pfer02020
Organism: Paludibaculum fermentans (Prokaryotes > Bacteria > Acidobacteriota > Paludibaculum)
Derived from the reference map by orthology, which does not show that the pathway is active here.
Class: Environmental Information Processing > Signal transduction

Two-component signal transduction systems enable bacteria to sense, respond, and adapt to changes in their environment or in their intracellular state. Each two-component system consists of a sensor protein-histidine kinase (HK) and a response regulator (RR). In the prototypical two-component pathway, the sensor HK phosphorylates its own conserved His residue in response to a signal(s) in the environment. Subsequently, the phosphoryl group of HK is transferred onto a specific Asp residue on the RR. The activated RR can then effect changes in cellular physiology, often by regulating gene expression. Two-component pathways thus often enable cells to sense and respond to stimuli by inducing changes in transcription.

Interactions and regulation (reference wiring, genes placed by orthology):
- Key: -> activation, -| inhibition, => induced expression, =| repressed expression, --- binding, -+- dissociation, ..> indirect effect, -/- lost interaction, ... state change.
- Orthophosphate is linked to IRI77_00890 [phoR]/IRI77_24785 [phoR]/IRI77_33120 [phoR] (relation type not given)
- IRI77_00890 [phoR]/IRI77_24785 [phoR]/IRI77_33120 [phoR] -> IRI77_00895 [phoB]; IRI77_37440 [phoB1]/IRI77_09155 [phoB1]/IRI77_22795 [phoB1] (phosphorylation)
- IRI77_00895 [phoB] => IRI77_02410 [ALP]/IRI77_17105 [ALP]/IRI77_30225 [ALP]
- IRI77_37440 [phoB1]/IRI77_09155 [phoB1]/IRI77_22795 [phoB1] => IRI77_02410 [ALP]/IRI77_17105 [ALP]/IRI77_30225 [ALP]; IRI77_16195 [phoD]
- Orthophosphate is linked to IRI77_37445 [senX3] (relation type not given)
- IRI77_00490 [cpxA] -> IRI77_00485 [cpxR] (phosphorylation)
- IRI77_00485 [cpxR] => IRI77_35785 [degP] group (IRI77_35785 [degP], IRI77_02250 [degP], IRI77_17060 [degP], IRI77_26435 [degP], IRI77_33400 [degP], IRI77_34505 [degP])
- IRI77_03790 [cusR] => IRI77_33080 [cusB]/IRI77_33675 [cusB]; IRI77_33075 [cusA]/IRI77_33670 [cusA]
- Potassium cation -> IRI77_29730 [kdpD]/IRI77_29765 [kdpD]/IRI77_29770 [kdpD]
- IRI77_29730 [kdpD]/IRI77_29765 [kdpD]/IRI77_29770 [kdpD] -> IRI77_29735 [kdpE] (phosphorylation)
- IRI77_29735 [kdpE] => kdpA; kdpB; kdpC
- IRI77_24730 [desK] -> IRI77_24725 [desR] (phosphorylation)
- IRI77_15810 [nreC]/IRI77_24605 [nreC] => IRI77_15810 [nreC]/IRI77_24605 [nreC]
- IRI77_16310 [glnD] -> IRI77_16315 [glnB]/IRI77_30485 [glnB]/IRI77_33970 [glnB]
- Zinc cation/Lead is linked to IRI77_23265 [zraS]/IRI77_33425 [zraS]/IRI77_33685 [zraS] (relation type not given)
- IRI77_23265 [zraS]/IRI77_33425 [zraS]/IRI77_33685 [zraS] -> IRI77_00945 [zraR] group (IRI77_00945 [zraR], IRI77_05370 [zraR], IRI77_09130 [zraR], IRI77_24995 [zraR], IRI77_33125 [zraR]) (phosphorylation)
- Nitrogen is linked to IRI77_18830 [ntrY] (relation type not given)
- IRI77_18830 [ntrY] -> IRI77_18835 [ntrX] (phosphorylation)
- IRI77_03855 [atoC] group (IRI77_03855 [atoC], IRI77_05470 [atoC], IRI77_06665 [atoC], IRI77_09830 [atoC], IRI77_12425 [atoC], IRI77_25255 [atoC], IRI77_27395 [atoC], IRI77_33435 [atoC]) => IRI77_07660 [ACAT]/IRI77_22295 [ACAT]
- rpoN => IRI77_28025 [pilA]/IRI77_28030 [pilA]
- the complex of IRI77_22820 [pilJ] + IRI77_22815 [chpA] -> IRI77_22835 [pilG]; IRI77_22830 [pilH] (phosphorylation)
- the complex of IRI77_01470 [cheA] group (IRI77_01470 [cheA], IRI77_19755 [cheA], IRI77_20405 [cheA], IRI77_28700 [cheA], IRI77_30420 [cheA]) + IRI77_01475 [mcp] group (IRI77_01475 [mcp], IRI77_05845 [mcp], IRI77_07535 [mcp], IRI77_07950 [mcp], IRI77_19735 [mcp], IRI77_19745 [mcp], IRI77_20400 [mcp], IRI77_28660 [mcp], IRI77_30410 [mcp], IRI77_32725 [mcp], IRI77_33195 [mcp]) + IRI77_36900 [cheW] group (IRI77_36900 [cheW], IRI77_01480 [cheW], IRI77_19750 [cheW], IRI77_20395 [cheW], IRI77_28665 [cheW], IRI77_30415 [cheW]) -> IRI77_36890 [cheY] group (IRI77_36890 [cheY], IRI77_01455 [cheY], IRI77_19730 [cheY], IRI77_19765 [cheY], IRI77_20370 [cheY], IRI77_28685 [cheY], IRI77_28695 [cheY], IRI77_30405 [cheY]); cheB group (cheB, IRI77_01445 [cheB], IRI77_19725 [cheB], IRI77_20380 [cheB], IRI77_28670 [cheB], IRI77_08890 [cheBR], IRI77_27055 [cheBR]) (phosphorylation)
- cheB group -| IRI77_01475 [mcp] group (demethylation)
- IRI77_01465 [cheR] group (IRI77_01465 [cheR], IRI77_19720 [cheR], IRI77_19740 [cheR], IRI77_20385 [cheR], IRI77_28680 [cheR], IRI77_30395 [cheR], IRI77_08890 [cheBR], IRI77_27055 [cheBR]) -> IRI77_01475 [mcp] group (methylation)
- Oxygen is linked to IRI77_19415 [fixL]/IRI77_29115 [fixL] (relation type not given)
- IRI77_02545 [flgM]/IRI77_28775 [flgM] -| IRI77_02530 [fliA]/IRI77_24620 [fliA]/IRI77_33385 [fliA]

Genes:
- IRI77_00890: HAMP domain-containing protein [K07636; EC 2.7.13.3]
- IRI77_24785: HAMP domain-containing protein [K07636; EC 2.7.13.3]
- IRI77_33120: CHASE2 domain-containing protein [K07636; EC 2.7.13.3]
- IRI77_00895: response regulator transcription factor [K07657]
- IRI77_37440: response regulator transcription factor [K07658]
- IRI77_09155: response regulator transcription factor [K07658]
- IRI77_22795: response regulator transcription factor [K07658]
- IRI77_02410: alkaline phosphatase [K01077; EC 3.1.3.1]
- IRI77_17105: alkaline phosphatase [K01077; EC 3.1.3.1]
- IRI77_30225: alkaline phosphatase [K01077; EC 3.1.3.1]
- IRI77_16195: alkaline phosphatase D family protein [K01113; EC 3.1.3.1]
- IRI77_37445: HAMP domain-containing histidine kinase [K07768; EC 2.7.13.3]
- IRI77_00490: HAMP domain-containing protein [K07640; EC 2.7.13.3]
- IRI77_00485: response regulator transcription factor [K07662]
- IRI77_35785: DegQ family serine endoprotease [K04771; EC 3.4.21.107]
- IRI77_02250: trypsin-like peptidase domain-containing protein [K04771; EC 3.4.21.107]
- IRI77_17060: trypsin-like peptidase domain-containing protein [K04771; EC 3.4.21.107]
- IRI77_26435: Do family serine endopeptidase [K04771; EC 3.4.21.107]
- IRI77_33400: PDZ domain-containing protein [K04771; EC 3.4.21.107]
- IRI77_34505: trypsin-like peptidase domain-containing protein [K04771; EC 3.4.21.107]
- IRI77_35420: efflux RND transporter periplasmic adaptor subunit [K07799]
- IRI77_03485: efflux RND transporter periplasmic adaptor subunit [K07799]
- IRI77_07650: efflux RND transporter periplasmic adaptor subunit [K07799]
- IRI77_03790: response regulator transcription factor [K07665]
- IRI77_33080: efflux RND transporter periplasmic adaptor subunit [K07798]
- IRI77_33675: efflux RND transporter periplasmic adaptor subunit [K07798]
- IRI77_33075: efflux RND transporter permease subunit [K07787]
- IRI77_33670: efflux RND transporter permease subunit [K07787]
- IRI77_02590: flagellin FliC [K02406]
- IRI77_02600: flagellin FliC [K02406]
- IRI77_02605: flagellin FliC [K02406]
- IRI77_22145: hypothetical protein [K02406]
- IRI77_02530: FliA/WhiG family RNA polymerase sigma factor [K02405]
- IRI77_24620: FliA/WhiG family RNA polymerase sigma factor [K02405]
- IRI77_33385: FliA/WhiG family RNA polymerase sigma factor [K02405]
- motA (IRI77_02425): flagellar motor stator protein MotA [K02556]
- IRI77_02580: flagellar motor protein [K02556]
- motA (IRI77_19770): flagellar motor stator protein MotA [K02556]
- IRI77_21495: flagellar motor protein [K02556]
- motA (IRI77_26450): flagellar motor stator protein MotA [K02556]
- IRI77_29730: DUF4118 domain-containing protein [K07646; EC 2.7.13.3]
- IRI77_29765: hypothetical protein [K07646; EC 2.7.13.3]
- IRI77_29770: histidine kinase [K07646; EC 2.7.13.3]
- IRI77_29735: response regulator transcription factor [K07667]
- kdpA (IRI77_29750): potassium-transporting ATPase subunit KdpA [K01546]
- kdpB (IRI77_29755): potassium-transporting ATPase subunit KdpB [K01547; EC 7.2.2.6]
- kdpC (IRI77_29760): potassium-transporting ATPase subunit KdpC [K01548]
- IRI77_21005: COX15/CtaA family protein [K02259; EC 1.17.99.9]
- IRI77_30995: M15 family metallopeptidase [K08641; EC 3.4.13.22]
- IRI77_27040: NAD-dependent malic enzyme [K00027; EC 1.1.1.38]
- IRI77_00675: histidine kinase [K08082; EC 2.7.13.3]
- IRI77_20120: histidine kinase [K08082; EC 2.7.13.3]
- IRI77_09180: ATP-binding cassette domain-containing protein [K09697; EC 7.2.2.4]
- IRI77_09185: CPBP family intramembrane metalloprotease [K09696]
- IRI77_08195: response regulator transcription factor [K07684]
- IRI77_19420: response regulator transcription factor [K07684]
- IRI77_27770: PAS domain S-box protein [K07675; EC 2.7.13.3]
- IRI77_22150: carbon storage regulator [K03563]
- IRI77_24730: sensor histidine kinase [K07778; EC 2.7.13.3]
- IRI77_24725: response regulator transcription factor [K07693]
- IRI77_15810: response regulator transcription factor [K07696]
- IRI77_24605: response regulator transcription factor [K07696]
- IRI77_01355: hypothetical protein [K02651]
- IRI77_05515: Flp family type IVb pilin [K02651]
- IRI77_05520: Flp family type IVb pilin [K02651]
- cpaB (IRI77_35355): Flp pilus assembly protein CpaB [K02279]
- cpaB (IRI77_08490): Flp pilus assembly protein CpaB [K02279]
- IRI77_08485: pilus assembly protein N-terminal domain-containing protein [K02280]
- IRI77_00465: hypothetical protein [K02282]
- IRI77_05560: hypothetical protein [K02282]
- IRI77_06685: hypothetical protein [K02282]
- IRI77_08480: AAA family ATPase [K02282]
- IRI77_13850: hypothetical protein [K02282]
- IRI77_19505: AAA family ATPase [K02282]
- IRI77_25165: hypothetical protein [K02282]
- IRI77_08475: CpaF family protein [K02283; EC 7.4.2.8]
- IRI77_35350: type II secretion system F family protein [K12510]
- IRI77_08470: type II secretion system F family protein [K12510]
- IRI77_35345: type II secretion system F family protein [K12511]
- IRI77_08465: type II secretion system F family protein [K12511]
- IRI77_16310: HD domain-containing protein [K00990; EC 2.7.7.59]
- IRI77_16315: P-II family nitrogen regulator [K04751]
- IRI77_30485: P-II family nitrogen regulator [K04751]
- IRI77_33970: P-II family nitrogen regulator [K04751]
- glnA (IRI77_29090): type I glutamate--ammonia ligase [K01915; EC 6.3.1.2]
- IRI77_29095: glutamine synthetase [K01915; EC 6.3.1.2]
- IRI77_18830: HAMP domain-containing protein [K13598; EC 2.7.13.3]
- IRI77_18835: sigma-54-dependent Fis family transcriptional regulator [K13599]
- IRI77_23265: hypothetical protein [K07709; EC 2.7.13.3]
- IRI77_33425: hypothetical protein [K07709; EC 2.7.13.3]
- IRI77_33685: sensor histidine kinase [K07709; EC 2.7.13.3]
- IRI77_00945: sigma-54-dependent Fis family transcriptional regulator [K07713]
- IRI77_05370: sigma-54-dependent Fis family transcriptional regulator [K07713]
- IRI77_09130: sigma-54-dependent Fis family transcriptional regulator [K07713]
- IRI77_24995: sigma 54-interacting transcriptional regulator [K07713]
- IRI77_33125: sigma-54-dependent Fis family transcriptional regulator [K07713]
- IRI77_03855: sigma-54-dependent Fis family transcriptional regulator [K07714]
- IRI77_05470: sigma-54-dependent Fis family transcriptional regulator [K07714]
- IRI77_06665: sigma 54-interacting transcriptional regulator [K07714]
- IRI77_09830: sigma-54-dependent Fis family transcriptional regulator [K07714]
- IRI77_12425: sigma-54-dependent Fis family transcriptional regulator [K07714]
- IRI77_25255: sigma-54-dependent Fis family transcriptional regulator [K07714]
- IRI77_27395: sigma-54-dependent Fis family transcriptional regulator [K07714]
- IRI77_33435: sigma-54-dependent Fis family transcriptional regulator [K07714]
- IRI77_07660: thiolase family protein [K00626; EC 2.3.1.9]
- IRI77_22295: acetyl-CoA C-acyltransferase [K00626; EC 2.3.1.9]
- IRI77_35960: dicarboxylate/amino acid:cation symporter [K11103]
- rpoN (IRI77_25150): RNA polymerase factor sigma-54 [K03092]
- IRI77_28025: prepilin-type N-terminal cleavage/methylation domain-containing protein [K02650]
- IRI77_28030: prepilin-type N-terminal cleavage/methylation domain-containing protein [K02650]
- IRI77_02810: hydrogenase small subunit [K06282; EC 1.12.99.6]
- IRI77_02815: nickel-dependent hydrogenase large subunit [K06281; EC 1.12.99.6]
- cybH (IRI77_02820): Ni/Fe-hydrogenase, b-type cytochrome subunit [K03620]
- IRI77_01465: protein-glutamate O-methyltransferase CheR [K00575; EC 2.1.1.80]
- IRI77_19720: protein-glutamate O-methyltransferase CheR [K00575; EC 2.1.1.80]
- IRI77_19740: chemotaxis protein CheR [K00575; EC 2.1.1.80]
- IRI77_20385: methyltransferase domain-containing protein [K00575; EC 2.1.1.80]
- IRI77_28680: protein-glutamate O-methyltransferase CheR [K00575; EC 2.1.1.80]
- IRI77_30395: protein-glutamate O-methyltransferase CheR [K00575; EC 2.1.1.80]
- IRI77_08890: PAS domain-containing protein [K13924; EC 2.1.1.80, 3.1.1.61]
- IRI77_27055: response regulator [K13924; EC 2.1.1.80, 3.1.1.61]
- IRI77_01475: MCP four helix bundle domain-containing protein [K03406]
- IRI77_05845: MCP four helix bundle domain-containing protein [K03406]
- IRI77_07535: hypothetical protein [K03406]
- IRI77_07950: hypothetical protein [K03406]
- IRI77_19735: MCP four helix bundle domain-containing protein [K03406]
- IRI77_19745: PAS domain-containing protein [K03406]
- IRI77_20400: MCP four helix bundle domain-containing protein [K03406]
- IRI77_28660: methyl-accepting chemotaxis protein [K03406]
- IRI77_30410: MCP four helix bundle domain-containing protein [K03406]
- IRI77_32725: hypothetical protein [K03406]
- IRI77_33195: MCP four helix bundle domain-containing protein [K03406]
- IRI77_36900: chemotaxis protein CheW [K03408]
- IRI77_01480: purine-binding chemotaxis protein CheW [K03408]
- IRI77_19750: chemotaxis protein CheW [K03408]
- IRI77_20395: chemotaxis protein CheW [K03408]
- IRI77_28665: chemotaxis protein CheW [K03408]
- IRI77_30415: chemotaxis protein CheW [K03408]
- IRI77_01470: chemotaxis protein CheA [K03407; EC 2.7.13.3]
- IRI77_19755: chemotaxis protein CheW [K03407; EC 2.7.13.3]
- IRI77_20405: chemotaxis protein CheA [K03407; EC 2.7.13.3]
- IRI77_28700: chemotaxis protein CheA [K03407; EC 2.7.13.3]
- IRI77_30420: chemotaxis protein CheW [K03407; EC 2.7.13.3]
- IRI77_36890: response regulator [K03413]
- IRI77_01455: response regulator [K03413]
- IRI77_19730: response regulator [K03413]
- IRI77_19765: response regulator [K03413]
- IRI77_20370: response regulator [K03413]
- IRI77_28685: response regulator [K03413]
- IRI77_28695: response regulator [K03413]
- IRI77_30405: response regulator [K03413]
- IRI77_01445: chemotaxis response regulator protein-glutamate methylesterase [K03412; EC 3.1.1.61, 3.5.1.44]
- IRI77_19725: chemotaxis response regulator protein-glutamate methylesterase [K03412; EC 3.1.1.61, 3.5.1.44]
- IRI77_20380: chemotaxis response regulator protein-glutamate methylesterase [K03412; EC 3.1.1.61, 3.5.1.44]
- IRI77_28670: chemotaxis response regulator protein-glutamate methylesterase [K03412; EC 3.1.1.61, 3.5.1.44]
- cheB (IRI77_30400): chemotaxis-specific protein-glutamate methyltransferase CheB [K03412; EC 3.1.1.61, 3.5.1.44]
- IRI77_22820: methyl-accepting chemotaxis protein [K02660]
- IRI77_22815: Hpt domain-containing protein [K06596]
- IRI77_22835: response regulator [K02657]
- IRI77_22830: response regulator [K02658]
- IRI77_36935: PAS domain-containing protein [K13587; EC 2.7.13.3]
- IRI77_05795: transporter substrate-binding domain-containing protein [K13587; EC 2.7.13.3]
- IRI77_07130: response regulator [K13587; EC 2.7.13.3]
- IRI77_10210: response regulator [K13587; EC 2.7.13.3]
- IRI77_21850: response regulator [K13587; EC 2.7.13.3]
- IRI77_19415: PAS domain-containing protein [K14986; EC 2.7.13.3]
- IRI77_29115: PAS domain S-box protein [K14986; EC 2.7.13.3]
- IRI77_34785: Crp/Fnr family transcriptional regulator [K10914]
- IRI77_16295: cytochrome b N-terminal domain-containing protein [K00412]
- IRI77_14005: hypothetical protein [K08738]
- IRI77_20920: cytochrome c [K08738]
- IRI77_15580: cbb3-type cytochrome c oxidase subunit I [K00404; EC 7.1.1.9]
- IRI77_15575: cbb3-type cytochrome c oxidase subunit II [K00405]
- IRI77_16050: c-type cytochrome [K00406]
- IRI77_05550: cytochrome ubiquinol oxidase subunit I [K00425; EC 7.1.1.7]
- IRI77_24445: cytochrome ubiquinol oxidase subunit I [K00425; EC 7.1.1.7]
- cydB (IRI77_05545): cytochrome d ubiquinol oxidase subunit II [K00426; EC 7.1.1.7]
- cydB (IRI77_24440): cytochrome d ubiquinol oxidase subunit II [K00426; EC 7.1.1.7]
- IRI77_04020: TolC family protein [K12340]
- IRI77_05815: TolC family protein [K12340]
- IRI77_06300: TolC family protein [K12340]
- IRI77_15755: TolC family protein [K12340]
- IRI77_20780: TolC family protein [K12340]
- IRI77_21600: TolC family protein [K12340]
- IRI77_27670: TolC family protein [K12340]
- IRI77_32445: TolC family protein [K12340]
- IRI77_32450: TolC family protein [K12340]
- IRI77_34735: polysaccharide biosynthesis/export family protein [K01991]
- IRI77_13250: polysaccharide biosynthesis/export family protein [K01991]
- IRI77_19935: polysaccharide biosynthesis/export family protein [K01991]
- IRI77_20520: polysaccharide biosynthesis/export family protein [K01991]
- IRI77_26090: polysaccharide biosynthesis/export family protein [K01991]
- wecB (IRI77_37640): UDP-N-acetylglucosamine 2-epimerase (non-hydrolyzing) [K01791; EC 5.1.3.14]
- IRI77_07870: cellulase family glycosylhydrolase [K01179; EC 3.2.1.4]
- IRI77_09700: glycoside hydrolase family 9 protein [K01179; EC 3.2.1.4]
- IRI77_34265: cellulase family glycosylhydrolase [K01179; EC 3.2.1.4]
- IRI77_16495: response regulator [K20974; EC 2.7.13.3]
- IRI77_17130: response regulator [K20974; EC 2.7.13.3]
- IRI77_02545: hypothetical protein [K02398]
- IRI77_28775: flagellar biosynthesis anti-sigma factor FlgM [K02398]
